One subsystem of EMBL GEMs Streptomyces aurantiacus NRRL ISP 5412, a genome-scale metabolic model of Streptomyces aurantiacus NRRL ISP 5412: 12 reactions and 7 genes.
The model file names no subsystems; reactions are grouped by the subsystem or pathway that their identifiers have in BiGG, VMH, KEGG or MetaCyc, so a group may be only a fragment of its pathway.

1. N-Acetylneuraminate pyruvate-lyase, EC 2.5.1.56
   N-Acetyl-D-mannosamine + H2O + Phosphoenolpyruvate → N-Acetylneuraminate + Phosphate  (cytosol)
   Genes: WP_055517044.1

2. Murein D,D-carboxypeptidase (murein5p3p) (periplasm), EC 3.4.16.4
   H2O + Two linked disacharide pentapeptide and tripeptide murein units (uncrosslinked, middle of chain) → D-Alanine + Two linked disacharide tetrapeptide and tripeptide murein units (uncrosslinked, middle of chain)  (periplasm)
   Genes: WP_055511660.1 or WP_079103598.1

3. Murein polymerizing transglycosylase
   2 Undecaprenyl-diphospho-N-acetylmuramoyl-(N-acetylglucosamine)-L-ala-D-glu-meso-2,6-diaminopimeloyl-D-ala-D-ala [cytosol] → 2 H+ [cytosol] + 2 Undecaprenyl diphosphate [cytosol] + Two linked disacharide pentapeptide murein units (uncrosslinked, middle of chain) [periplasm]
   Genes: WP_055510940.1 or WP_055515740.1 or WP_079103391.1

4. Murein crosslinking transpeptidase 1A:(A2pm->D-ala) (periplasm)
   Two linked disacharide pentapeptide murein units (uncrosslinked, middle of chain) → D-Alanine + Two disacharide linked murein units, pentapeptide crosslinked tetrapeptide (A2pm->D-ala) (middle of chain)  (periplasm)
   Genes: WP_055509951.1 or WP_079103391.1

5. Murein D,D-carboxypeptidase (murein5px4p) (periplasm), EC 3.4.16.4
   H2O + Two disacharide linked murein units, pentapeptide crosslinked tetrapeptide (A2pm->D-ala) (middle of chain) → D-Alanine + Two disacharide linked murein units, tetrapeptide corsslinked tetrapeptide (A2pm->D-ala) (middle of chain)  (periplasm)
   Genes: WP_055511660.1 or WP_079103598.1

6. Murein crosslinking transpeptidase 1B:(A2pm->A2pm) (periplasm)
   Two linked disacharide pentapeptide murein units (uncrosslinked, middle of chain) → D-Alanyl-D-alanine + Two disacharide linked murein units, pentapeptide corsslinked tripeptide (A2pm->A2pm) (middle of chain)  (periplasm)
   Genes: WP_055509951.1 or WP_079103391.1

7. Murein L,D-carboxypeptidase (murein5px3p) (periplasm), EC 3.4.17.13
   H2O + Two disacharide linked murein units, pentapeptide corsslinked tripeptide (A2pm->A2pm) (middle of chain) → D-Alanyl-D-alanine + Two disacharide linked murein units, tripeptide crosslinked tripeptide (A2pm->A2pm) (middle of chain)  (periplasm)

8. Murein D,D-carboxypeptidase (murein5p5p) (periplasm), EC 3.4.16.4
   H2O + Two linked disacharide pentapeptide murein units (uncrosslinked, middle of chain) → D-Alanine + Two linked disacharide pentapeptide and tetrapeptide murein units (uncrosslinked, middle of chain)  (periplasm)
   Genes: WP_055511660.1 or WP_079103598.1

9. Murein D,D-carboxypeptidase (murein5p4p) (periplasm), EC 3.4.16.4
   H2O + Two linked disacharide pentapeptide and tetrapeptide murein units (uncrosslinked, middle of chain) → D-Alanine + Two linked disacharide tetrapeptide murein units (uncrosslinked, middle of chain)  (periplasm)
   Genes: WP_055511660.1 or WP_079103598.1

10. Murein polymerizing transglycosylase 2 (three linked units)
   Undecaprenyl-diphospho-N-acetylmuramoyl-(N-acetylglucosamine)-L-ala-D-glu-meso-2,6-diaminopimeloyl-D-ala-D-ala [cytosol] + Two linked disacharide pentapeptide murein units (uncrosslinked, middle of chain) [periplasm] → H+ [cytosol] + Undecaprenyl diphosphate [cytosol] + Three linked disacharide pentapeptide murein units (uncrosslinked, middle of chain) [periplasm]
   Genes: WP_079103391.1

11. Murein crosslinking transpeptidase 1A:(A2pm->D-ala) (periplasm)
   Three linked disacharide pentapeptide murein units (uncrosslinked, middle of chain) → 2 D-Alanine + Three disacharide linked murein units (pentapeptide crosslinked tetrapeptide (A2pm->D-ala) tetrapeptide corsslinked tetrapeptide (A2pm->D-ala)) (middle of chain)  (periplasm)
   Genes: WP_055509951.1 or WP_079103391.1

12. Murein D,D-carboxypeptidase (murein5px4px4p) (periplasm), EC 3.4.16.4
   H2O + Three disacharide linked murein units (pentapeptide crosslinked tetrapeptide (A2pm->D-ala) tetrapeptide corsslinked tetrapeptide (A2pm->D-ala)) (middle of chain) → D-Alanine + Three disacharide linked murein units (tetrapeptide crosslinked tetrapeptide (A2pm->D-ala) & tetrapeptide corsslinked tetrapeptide (A2pm->D-ala)) (middle of chain)  (periplasm)
   Genes: WP_055511660.1 or WP_079103598.1

Subsystem: Murein Biosynthesis